One subsystem of AGORA2 Acinetobacter lwoffii SH145, a genome-scale metabolic model of Acinetobacter lwoffii SH145, version 2.01: 12 reactions and 21 genes.

- S-Alkyl-L-cysteine S-oxide ⇌ 2-aminoacrylic acid + Alkyl sulfenate in the cytosol. S-Alkyl-L-cysteine S-oxide alkyl-sulfenate-lyase, encoded by HMPREF0017_RS12625 or WP_004281514.1.
- Menaquinol 8 + Phosphoadenosine phosphosulfate → 2 H+ + Menaquinone 8 + adenosine 3,5-bismonophosphate(4-) + Sulfite in the cytosol. Adenosine phosphosulfate reductase (Menaquinol) (EC 1.8.4.8), encoded by 575588.3.975_12.peg.
- 5 H+ + 3 NADPH + Sulfite → 3 H2O + Hydrogen sulfide + 3 NADP+ in the cytosol. sulfite reductase (NADPH2) (EC 1.8.1.2), encoded by 575588.3.2623_14.peg.
- 2 Aryl thiol + Hydroperoxide ⇌ H2O + alcohol + Oxidized thiol-containing reductant (R-S-S-R) in the cytosol. thiol-containing-reductant:hydroperoxide oxidoreductase, encoded by ahpC [WP_004278916.1] or WP_004278673.1 or WP_004279086.1.
- Acetoacetate + Coenzyme M + NADP+ ⇌ CO2 + NADPH + 2-(2-Oxopropylthio)ethanesulfonate in the cytosol. 2-mercaptoethanesulfonate,acetoacetate:NADP+ oxidoreductase, encoded by WP_004279251.1.
- H2O + S-Methyl-3-phospho-1-thio-D-glycerate ⇌ H+ + S-Methyl-1-thio-D-glycerate + phosphate in the cytosol. S-Methyl-3-phospho-1-thio-D-glycerate phosphohydrolase, encoded by WP_004281234.1 or HMPREF0017_RS13710 or HMPREF0017_RS01595.
- phosphate + Sulfoacetaldehyde → Acetyl phosphate + H+ + Sulfite in the cytosol. Sulfoacetaldehyde acetyltransferase (EC 2.3.3.15), encoded by HMPREF0017_RS07745.
- ATP + GTP + H2O + sulfate → 5-adenylyl sulfate(2-) + GDP + phosphate + Diphosphate in the cytosol. Sulfate adenyltransferase (EC 2.7.7.4), encoded by HMPREF0017_RS05295 and HMPREF0017_RS05300. MetaNetX MNXR69878.
- 2-Oxoglutarate + O2 + Taurine → Aminoacetaldehyde + CO2 + H+ + Sulfite + Succinate in the cytosol. Taurine dioxygenase (EC 1.14.11.17), encoded by HMPREF0017_RS06080. MetaNetX MNXR69939.
- Reduced FMN + O2 + Taurine → Aminoacetaldehyde + FMN + H2O + H+ + Sulfite in the cytosol. FMN-dependent monooxygenase taurine, encoded by WP_004281225.1 or WP_004280953.1 or HMPREF0017_RS11565 or HMPREF0017_RS10430. MetaNetX MNXR82821.
- H2O + Phosphoadenosine phosphosulfate + Reduced thioredoxin → AMP + 2 H+ + phosphate + Sulfite + Oxidized thioredoxin in the cytosol. AMP,sulfite:thioredoxin-disulfide oxidoreductase(adenosine-5-phosphosulfate-forming) (EC 1.8.4.10), encoded by HMPREF0017_RS04810 and HMPREF0017_RS04810. MetaNetX MNXR81713.
- H+ + NADPH + Oxidized thioredoxin ⇌ NADP+ + Reduced thioredoxin in the cytosol. Thioredoxin reductase (EC 1.8.1.9), encoded by HMPREF0017_RS04365. MetaNetX MNXR84310.

Subsystem: Sulfur metabolism